Organism: Beta vulgaris subsp. vulgaris
Source: MapMan bin assignment (MapMan store resource 534)

Genes assigned to this bin (2):
- bv2_024780_oacf
- bv7_173820_jrwk

MapMan bin: Cellular respiration > glycolysis > cytosolic glycolysis > triose-phosphate isomerase
Identifier: 2.1.1.3
Parent bin: Cellular respiration > glycolysis > cytosolic glycolysis
